One subsystem of Hypericibacter-adhaerens (paromita98/RECONSTRUCTION-OF-GENOME-SCALE-METABOLIC-MODEL), a genome-scale metabolic model of Hypericibacter adhaerens: 10 reactions and 8 genes.

reaction | equation | compartment | EC | gene rule | PMID
ATP:NAD+ 2'-phosphotransferase | ATP + NAD → H+ + ADP + NADP | cytosol | 2.7.1.23 | NZ_CP042582_1_3963143_3963841 | -
ATP:NADH 2'-phosphotransferase | ATP + NADH → H+ + ADP + NADPH | cytosol | 2.7.1.86, 2.7.1.96 | - | -
quinone reductase | H+ + NADH + Menaquinone 7 → NAD + mql7 | cytosol | 1.6.5.2 | NZ_CP042582_1_1021902_1021303 | -
NADH:ubiquinone oxidoreductase | H+ + NADH + Q → NAD + QH2 | cytosol | 1.6.5.9 | (NZ_CP042582_1_209980_208742 or NZ_CP042582_1_2616439_2615303) and NZ_CP042582_1_2608149_2606884 and NZ_CP042582_1_2610258_2608333 and NZ_CP042582_1_2612794_2611769 and NZ_CP042582_1_2618575_2617184 | -
quinone reductase | H+ + NADH + 2-Demethylmenaquinone 8 → NAD + 2-Demethylmenaquinol 8 | cytosol | 1.6.5.2 | NZ_CP042582_1_1021902_1021303 | -
NAD kinase (GTP) | NAD + GTP → H+ + NADP + GDP | cytosol | 2.7.1.23 | NZ_CP042582_1_3963143_3963841 | -
NAD kinase (dATP) | NAD + dATP → H+ + NADP + dADP | cytosol | 2.7.1.23 | NZ_CP042582_1_3963143_3963841 | -
NAD kinase (dGTP) | NAD + dGTP → H+ + NADP + dGDP | cytosol | 2.7.1.23 | NZ_CP042582_1_3963143_3963841 | -
NAD kinase (dCTP) | NAD + dCTP → H+ + NADP + dCDP | cytosol | 2.7.1.23 | NZ_CP042582_1_3963143_3963841 | -
NAD kinase (dTTP) | NAD + TTP → H+ + NADP + dTDP | cytosol | 2.7.1.23 | NZ_CP042582_1_3963143_3963841 | -

Subsystem: NAD(P)/NADPH interconversion